DTDP-L-rhamnose biosynthesis in Pontibacter oryzae

Class: Carbohydrate biosynthesis. Proteins placed by automatic annotation (unreviewed entries).

Member: dTDP-4-dehydrorhamnose 3,5-epimerase (EC 5.1.3.13). Genes: rfbC (D1627_15810, A0A399RX47), rfbC (D1627_09605, A0A399S286)
  dTDP-4-dehydro-6-deoxy-alpha-D-glucose = dTDP-4-dehydro-beta-L-rhamnose [RHEA:16969]
Member: dTDP-4-dehydrorhamnose reductase (EC 1.1.1.133). Genes: D1627_13695 (A0A399S4U4)
  dTDP-beta-L-rhamnose + NADP(+) = dTDP-4-dehydro-beta-L-rhamnose + NADPH + H(+) [RHEA:21796]
